A KEGG organism pathway
Organism: Marinobacter sp. JH2 (Prokaryotes > Bacteria > other Gammaproteobacteria > Marinobacter)
Derived from the reference map by orthology, which does not show that the pathway is active here.

Reaction sequence 1
1. D-Erythrose 4-phosphate <=> 4-Phospho-D-erythronate. D-Erythrose 4-phosphate + NAD+ + H2O <=> 4-Phospho-D-erythronate + NADH + H+ (R01825, EC 1.2.1.72). Catalysed by D-erythrose 4-phosphate dehydrogenase: epd (MARI_01120).
2. 4-Phospho-D-erythronate <=> 2-Oxo-3-hydroxy-4-phosphobutanoate. 4-Phospho-D-erythronate + NAD+ <=> 2-Oxo-3-hydroxy-4-phosphobutanoate + NADH + H+ (R04210, EC 1.1.1.290). Catalysed by erythronate-4-phosphate dehydrogenase: pdxB (MARI_14640).
3. 2-Oxo-3-hydroxy-4-phosphobutanoate <=> O-Phospho-4-hydroxy-L-threonine. O-Phospho-4-hydroxy-L-threonine + 2-Oxoglutarate <=> 2-Oxo-3-hydroxy-4-phosphobutanoate + L-Glutamate (R05085, EC 2.6.1.52). Catalysed by phosphoserine aminotransferase: serC (MARI_07900).
4. O-Phospho-4-hydroxy-L-threonine => 2-Amino-3-oxo-4-phosphonooxybutyrate. O-Phospho-4-hydroxy-L-threonine + NAD+ <=> 2-Amino-3-oxo-4-phosphonooxybutyrate + NADH + H+ (R05681, EC 1.1.1.262). Catalysed by 4-hydroxythreonine-4-phosphate dehydrogenase: pdxA (MARI_31550).
5. 2-Amino-3-oxo-4-phosphonooxybutyrate => 3-Amino-2-oxopropyl phosphate. 2-Amino-3-oxo-4-phosphonooxybutyrate <=> 3-Amino-2-oxopropyl phosphate + CO2 (R07406, EC 1.1.1.262). Catalysed by 4-hydroxythreonine-4-phosphate dehydrogenase: pdxA.
6. 3-Amino-2-oxopropyl phosphate => Pyridoxine phosphate. 3-Amino-2-oxopropyl phosphate + 1-Deoxy-D-xylulose 5-phosphate <=> Pyridoxine phosphate + Orthophosphate + 2 H2O (R05838, EC 2.6.99.2). Catalysed by pyridoxine 5-phosphate synthase: pdxJ (MARI_19750).
7. Pyridoxine phosphate => Pyridoxal phosphate. Pyridoxine phosphate + Oxygen <=> Hydrogen peroxide + Pyridoxal phosphate (R00278, EC 1.4.3.5). Catalysed by pyridoxamine 5'-phosphate oxidase: pdxH (MARI_26690).

Further reactions
* O-Phospho-4-hydroxy-L-threonine => 4-Hydroxy-L-threonine. O-Phospho-4-hydroxy-L-threonine + H2O <=> 4-Hydroxy-L-threonine + Orthophosphate (R05086, EC 4.2.3.1). Catalysed by threonine synthase: thrC (MARI_19960).
* Pyridoxine <=> Pyridoxal. Pyridoxine + Oxygen <=> Pyridoxal + Hydrogen peroxide (R01711, EC 1.4.3.5). Catalysed by pyridoxamine 5'-phosphate oxidase: pdxH.
* Pyridoxamine phosphate => Pyridoxal phosphate. Pyridoxamine phosphate + H2O + Oxygen <=> Pyridoxal phosphate + Ammonia + Hydrogen peroxide (R00277, EC 1.4.3.5). Catalysed by pyridoxamine 5'-phosphate oxidase: pdxH.
* Pyridoxamine <=> Pyridoxal. Pyridoxamine + H2O + Oxygen <=> Pyridoxal + Ammonia + Hydrogen peroxide (R01710, EC 1.4.3.5). Catalysed by pyridoxamine 5'-phosphate oxidase: pdxH.

Compounds on the reference map, across all species
Pyridoxal phosphate; L-Glutamine; D-Ribose 5-phosphate; D-Glyceraldehyde 3-phosphate; Succinate semialdehyde; Pyridoxal; Glycolaldehyde; D-Erythrose 4-phosphate; Pyridoxine; Pyridoxamine; Pyridoxine phosphate; Pyridoxamine phosphate; 4-Pyridoxate; 4-Pyridoxolactone; 2-(Acetamidomethylene)succinate; 3-Hydroxy-2-methylpyridine-5-carboxylate; 4-Phospho-D-erythronate; 2-(Hydroxymethyl)-4-oxobutanoate; 3-Hydroxy-2-methylpyridine-4,5-dicarboxylate; 2-(Hydroxymethyl)-3-(acetamidomethylene)succinate; 3-Hydroxy-4-hydroxymethyl-2-methylpyridine-5-carboxylate; 2-Methyl-3-hydroxy-5-formylpyridine-4-carboxylate; Isopyridoxal; 5-Pyridoxolactone; 2-Oxo-3-hydroxy-4-phosphobutanoate; O-Phospho-4-hydroxy-L-threonine; 4-Hydroxy-L-threonine; 2-Amino-3-oxo-4-phosphonooxybutyrate; 3-Amino-2-oxopropyl phosphate

The pathway described above: Vitamin B6 metabolism - Marinobacter sp. JH2
KEGG pathway marj00750
Class: Metabolism > Metabolism of cofactors and vitamins

Modules complete in this genome
* Pyridoxal phosphate biosynthesis, erythrose-4P => pyridoxal-P (M00124)

Related pathways
* Glycolysis / Gluconeogenesis; Pentose phosphate pathway; Glyoxylate and dicarboxylate metabolism; Butanoate metabolism; Thiamine metabolism
